Organism: Paraurantiacibacter namhicola JCM 16345, genome GCF_001687545.1 (Alphaproteobacteria); 4 of 8 orthologous groups of one pathway present.

- dxs, Deoxyxylulose-5-phosphate synthase (COG1154; EC 2.2.1.7): A6F65_RS02595 (WP_067785642.1, 640 aa)
- pdxA, 4-hydroxy-L-threonine phosphate dehydrogenase PdxA (COG1995; EC 1.1.1.262): A6F65_RS10350 (WP_237164816.1, 332 aa)
- pdxJ, Pyridoxine 5'-phosphate synthase PdxJ (COG0854; EC 2.6.99.2): A6F65_RS05400 (WP_067786622.1, 251 aa)
- pdxH, Pyridoxine/pyridoxamine 5'-phosphate oxidase (COG0259; EC 1.4.3.5): A6F65_RS01835 (WP_067785279.1, 202 aa)
Not found in this genome: PdxB (COG1052), pdxK (COG2240), SNZ1 (COG0214), SNZ2 (COG0311)

Pathway or system: Pyridoxal phosphate biosynthesis.
